DTTP biosynthesis in Capronia epimyces CBS 606.96

Class: Pyrimidine metabolism. Proteins placed by automatic annotation (unreviewed entries).

Member: thymidylate synthase (EC 2.1.1.45). Genes: A1O3_01371 (W9YIV5)
  dUMP + (6R)-5,10-methylene-5,6,7,8-tetrahydrofolate = 7,8-dihydrofolate + dTMP [RHEA:12104]
